# Cellular tumor antigen p53 (Tp53, UniProt Q66HM0)

Organism: Rattus norvegicus

## Regulation
Cellular tumor antigen p53 activates (+) Protein BTG2

## Function
Acts as a tumor suppressor in many tumor types; induces growth arrest or apoptosis depending on the physiological circumstances and cell type. Involved in cell cycle regulation as a trans-activator that acts to negatively regulate cell division by controlling a set of genes required for this process. One of the activated genes is an inhibitor of cyclin-dependent kinases. Apoptosis induction seems to be mediated either by stimulation of BAX and FAS antigen expression, or by repression of Bcl-2 expression. In cooperation with mitochondrial PPIF is involved in activating oxidative stress-induced necrosis; the function is largely independent of transcription. Prevents CDK7 kinase activity when associated to CAK complex in response to DNA damage, thus stopping cell cycle progression. Induces the transcription of long intergenic non-coding RNA p21 (lincRNA-p21) and lincRNA-Mkln1. LincRNA-p21 participates in TP53-dependent transcriptional repression leading to apoptosis and seem to have to effect on cell-cycle regulation. Regulates the circadian clock by repressing CLOCK-ARNTL/BMAL1-mediated transcriptional activation of PER2.